Organism: Vaccinium macrocarpon
Source: MapMan bin assignment (PLAZA 5.0)

Genes assigned to this bin (1):
- vmacro05874

MapMan bin: RNA processing > organelle machinery > pre-mRNA splicing > mitochondrial RNA splicing > splicing factor (CFM9)
Identifier: 16.11.4.2.7
Parent bin: RNA processing > organelle machinery > pre-mRNA splicing > mitochondrial RNA splicing
